(R)-pantothenate biosynthesis in Parasphingopyxis lamellibrachiae

Class: Cofactor biosynthesis. Proteins placed by automatic annotation (unreviewed entries).

Sub-pathway: (R)-pantoate from 3-methyl-2-oxobutanoate
Step 1 of 2: 3-methyl-2-oxobutanoate hydroxymethyltransferase (EC 2.1.2.11). Genes: panB (DFR46_1464, A0A3D9FH76)
  (6R)-5,10-methylene-5,6,7,8-tetrahydrofolate + 3-methyl-2-oxobutanoate + H2O = 2-dehydropantoate + (6S)-5,6,7,8-tetrahydrofolate [RHEA:11824]

Sub-pathway: (R)-pantothenate from (R)-pantoate and beta-alanine
Step 1 of 1: pantoate--beta-alanine ligase (AMP-forming) (EC 6.3.2.1). Genes: panC (DFR46_2505, A0A3D9FIK2)
  (R)-pantoate + beta-alanine + ATP = (R)-pantothenate + AMP + diphosphate + H(+) [RHEA:10912]
